Tricarboxylic acid cycle in Caldicellulosiruptor kronotskyensis 2002

Class: Carbohydrate metabolism. Proteins placed by automatic annotation (unreviewed entries).

Other members. Genes: Calkro_2109 (E4SGS7)
